Phospholipid metabolism

Organism: Rattus norvegicus
Source: Reactome R-RNO-1483257; GO: phospholipid metabolic process (GO:0006644)

Inferred computationally, by protein orthology, from the curated human pathway; names of forms and residue numbers follow that pathway's proteins.

Evidence (PubMed): 9242906

Parent pathway: Metabolism of lipids
Contains the pathways:
- PI Metabolism
- Glycerophospholipid biosynthesis

Genes (sub-pathways included) (193): A0A0G2JW03, A0A8I5ZK24, A0A8I5ZTB8, A0A8I6G5K9, Abhd3, Abhd4, Acp6, Agk, Agpat1, Agpat2, Agpat3, Agpat4, Alpi, Arf1, Arf3, Awat2, Bmx, Cdipt, Cds1, Cds2, Cept1, Chat, Chka, Chkb, Chpt1, Cpne1, Cpne3, Cpne6, Cpne7, Crls1, Csnk2a1, Csnk2a2, Csnk2b, Ddhd2, Dgat1, Dgat2, Dgat2l6, Enpp6, Etnk1, Etnk2, Etnppl, G3V965, Gde1, Gnpat, Gpam, Gpat2, Gpat3, Gpat4, Gpd1, Gpd1l, Gpd2, Hadha, Hadhb, Inpp4a, Inpp4b, Inpp5d, Inpp5e, Inpp5f, Inpp5j, Inpp5k, Inppl1, Lclat1, Liph, Lipi, Lpcat1, Lpcat2, Lpcat3, Lpcat4, Lpgat1, Lpin2, Lpin3, Mboat1, Mboat2, Mboat7, Mfsd2a, Mgll, Miga1, Miga2, Mtm1, Mtmr1, Mtmr12, Mtmr14, Mtmr3, Mtmr4, Mtmr6, Mtmr7, Ocrl, Osbpl10, Osbpl5, Osbpl8, Pctp, Pcyt1a, Pcyt1b, Pcyt2, Pemt, Pgp, Phospho1, Pi4k2a, Pi4k2b, Pi4ka, Pi4kb, Pik3c2a, Pik3c2b, Pik3c2g, Pik3c3, Pik3ca, Pik3cb, Pik3cd, Pik3cg, Pik3r1, Pik3r2, Pik3r3, Pik3r4, Pik3r5, Pik3r6, Pikfyve, Pip4k2a, Pip4k2b, Pip4k2c, Pip4p1, Pip5k1a, Pip5k1b, Pip5k1c, Pitpnb, Pitpnm1, Pitpnm2, Pitpnm3, Pla1a, Pla2g10, Pla2g12a, Pla2g15, Pla2g1b, Pla2g2a, Pla2g2d, Pla2g2f, Pla2g3, Pla2g4a, Pla2g4b, Pla2g4c, Pla2g4d, Pla2g4e, Pla2g4f, Pla2g5, Pla2g6, Pla2r1, Plaat1, Plaat3, Plaat5, Plb1, Plbd1, Pld1, Pld2, Pld6, Plekha1, Plekha2, Plekha4, Plekha5, Plekha6, Plekha8, Pnpla2, Pnpla3, Pnpla6, Pnpla8, Ptdss1, Ptdss2, Pten, Ptpn13, Q0Z843, Q5XIN4, Rab14, Rab4a, Rab5a, Rufy1, Sacm1l, Sbf1, Selenoi, Slc44a1, Slc44a2, Slc44a3, Slc44a4, Slc44a5, Stard10, Stard7, Synj1, Synj2, Tafazzin, Tmem86b, Tnfaip8, Tnfaip8l1, Tnfaip8l2, Tnfaip8l3, Tpte2, Vac14